Isoleucine, leucine, valine biosynthesis in Gallibacterium anatis UMN179

Genome GCF_000209675.1 (Gammaproteobacteria); 11 of 11 orthologous groups present.

- IlvA, Threonine deaminase (COG1171; EC 4.3.1.19): UMN179_RS07120 (WP_031205022.1, 514 aa)
  L-threonine = 2-oxobutanoate + NH4(+)
- IlvB, Acetolactate synthase large subunit (COG0028; EC 2.2.1.6): UMN179_RS00190 (WP_013744862.1, 572 aa), UMN179_RS07105 (WP_013746192.1, 551 aa)
  2 pyruvate + H(+) = (2S)-2-acetolactate + CO2
- IlvH, Acetolactate synthase small subunit (COG0440; EC 2.2.1.6): UMN179_RS00185 (WP_013744861.1, 165 aa)
  2 pyruvate + H(+) = (2S)-2-acetolactate + CO2
- IlvC, Ketol-acid reductoisomerase (COG0059; EC 1.1.1.86): UMN179_RS04595 (WP_013745722.1, 491 aa)
  (1) (2R)-2,3-dihydroxy-3-methylbutanoate + NADP(+) = (2S)-2-acetolactate + NADPH + H(+). (2) (2R,3R)-2,3-dihydroxy-3-methylpentanoate + NADP(+) = (S)-2-ethyl-2-hydroxy-3-oxobutanoate + NADPH + H(+)
- IlvD, Dihydroxyacid dehydratase (COG0129; EC 4.2.1.9): UMN179_RS03745 (WP_013745559.1, 599 aa), UMN179_RS07115 (WP_013746194.1, 611 aa)
  (2R)-2,3-dihydroxy-3-methylbutanoate = 3-methyl-2-oxobutanoate + H2O
- LeuA, Isopropylmalate synthase (COG0119; EC 2.3.3.13): UMN179_RS03410 (WP_013745493.1, 517 aa)
  3-methyl-2-oxobutanoate + acetyl-CoA + H2O = (2S)-2-isopropylmalate + CoA + H(+)
- LeuC, 3-isopropylmalate dehydratase large subunit (COG0065; EC 4.2.1.33): UMN179_RS03400 (WP_043885327.1, 469 aa)
  (2R,3S)-3-isopropylmalate = (2S)-2-isopropylmalate
- LeuD, 3-isopropylmalate dehydratase small subunit (COG0066; EC 4.2.1.33): UMN179_RS03395 (WP_013745490.1, 200 aa)
  (2R,3S)-3-isopropylmalate = (2S)-2-isopropylmalate
- IlvE, Branched-chain amino acid aminotransferase (COG0115; EC 2.6.1.42): UMN179_RS01350 (WP_013745095.1, 338 aa), UMN179_RS02790 (WP_013745379.1, 193 aa)
  L-leucine + 2-oxoglutarate = 4-methyl-2-oxopentanoate + L-glutamate
- AspB, Alanine aminotransferase (COG0436; EC 2.6.1.2): UMN179_RS07195 (WP_013746211.1, 404 aa)
  L-alanine + 2-oxoglutarate = pyruvate + L-glutamate
- TyrB, Aromatic amino acid transferase (COG1448; EC 2.6.1.57): UMN179_RS11285 (WP_013747015.1, 396 aa)
  an aromatic L-alpha-amino acid + 2-oxoglutarate = an aromatic oxo-acid + L-glutamate
